Pathway: Collecting duct acid secretion - Propithecus coquereli (Coquerel's sifaka)
KEGG pathway pcoq04966
Organism: Propithecus coquereli (Coquerel's sifaka) (Eukaryotes > Animals > Mammals > Primates)
Projected from a reference pathway through KEGG orthologs, so not all of it need apply to this organism.
Class: Organismal Systems > Excretory system

One of the important roles of the collecting duct segment of the kidney nephron is acid secretion. As daily food intake loads acid into the body, urinary acid excretion is essential, and urine pH can drop as low as 4.5. The alpha-intercalated cell of collecting duct is the main responsible for hydrogen secretion into the urine. The carbon dioxide, which is generated in the cells and enters from the blood, is changed to carbonic acid. This carbonic acid is divided into hydrogen ion and bicarbonate ion. Intracellular CA II catalyses the formation of these ions. The hydrogen ion is secreted into the lumen by the luminal H(+)-ATPase. The bicarbonate ion is transported to the blood side by the anion exchanger type 1. Hydrogen ion in the lumen is trapped by urinary buffers. These include ammonium and phosphate.

Genes:
- ATP4A (105816253): potassium-transporting ATPase alpha chain 1 [K01542; EC 7.2.2.19]
- ATP4B (105825135): potassium-transporting ATPase subunit beta [K01543; EC 7.2.2.19]
- ATP6V1A (105816757): V-type proton ATPase catalytic subunit A [K02145; EC 7.1.2.2]
- ATP6V0D2 (105809748): V-type proton ATPase subunit d 2 [K02146]
- ATP6V0D1 (105823367): V-type proton ATPase subunit d 1 [K02146]
- ATP6V1B1 (105812065): V-type proton ATPase subunit B, kidney isoform [K02147]
- ATP6V1B2 (105825211): V-type proton ATPase subunit B, brain isoform [K02147]
- ATP6V1C1 (105809778): V-type proton ATPase subunit C 1 [K02148]
- ATP6V1C2 (105814028): V-type proton ATPase subunit C 2 isoform X1 [K02148]
- ATP6V1D (105819857): V-type proton ATPase subunit D [K02149]
- ATP6V1E1 (105815801): V-type proton ATPase subunit E 1 [K02150]
- ATP6V1E2 (105817973): V-type proton ATPase subunit E 2 [K02150]
- ATP6V1F (105826755): V-type proton ATPase subunit F [K02151]
- ATP6V1G1 (105807737): V-type proton ATPase subunit G 1 [K02152]
- ATP6V1G3 (105815320): V-type proton ATPase subunit G 3 [K02152]
- ATP6V1G2 (105817908): V-type proton ATPase subunit G 2 isoform X1 [K02152]
- 105823861: V-type H+-transporting ATPase subunit G [K02152]
- ATP6V0E1 (105814658): V-type proton ATPase subunit e 1 [K02153]
- ATP6V0E2 (105824615): V-type proton ATPase subunit e 2 [K02153]
- ATP6V0A4 (105809009): V-type proton ATPase 116 kDa subunit a isoform 4 [K02154]
- ATP6V0A1 (105820210): V-type proton ATPase 116 kDa subunit a isoform 1 [K02154]
- ATP6V0A2 (105825687): V-type proton ATPase 116 kDa subunit a isoform 2 [K02154]
- TCIRG1 (105827412): V-type proton ATPase 116 kDa subunit a isoform 3 isoform X1 [K02154]
- ATP6V0C (105813115): V-type proton ATPase 16 kDa proteolipid subunit [K02155]
- SLC4A1 (105822126): band 3 anion transport protein [K06573]
- SLC12A7 (105825824): solute carrier family 12 (potassium/chloride transporter), member 7 [K13627]
- CA2 (105809767): carbonic anhydrase 2 [K18245; EC 4.2.1.1]
